Organism: Asparagus officinalis
Source: MapMan bin assignment (PLAZA 5.0)

Hydroxymethylpyrimidine diphosphate (4):
evm.TU.AsparagusV1_02.24.V1.1, evm.TU.AsparagusV1_04.3397.V1.1, evm.TU.AsparagusV1_07.1950.V1.1, evm.TU.AsparagusV1_09.270.V1.1

Thiazole (1):
evm.TU.AsparagusV1_01.728.V1.1

Diphosphokinase (1):
evm.TU.AsparagusV1_Unassigned.790.V1.1

MapMan bin: Coenzyme metabolism > thiamine pyrophosphate biosynthesis
Identifier: 7.2
Parent bin: Coenzyme metabolism
Child terms with annotated genes: Coenzyme metabolism > thiamine pyrophosphate biosynthesis > hydroxymethylpyrimidine diphosphate biosynthesis (4); Coenzyme metabolism > thiamine pyrophosphate biosynthesis > thiazole biosynthesis (1); Coenzyme metabolism > thiamine pyrophosphate biosynthesis > thiamine diphosphokinase (1)
